One subsystem of iMK735 (YeastsModels), a genome-scale metabolic model of Yarrowia lipolytica CLIB122: 19 reactions and 8 genes.

1. NAD kinase, EC 2.7.1.23
   ATP + NAD+ → ADP + H + NADP+  (cytosol)
   Genes: (YALI0E27874g) or (YALI0E17963g)

2. NAD kinase mitochondrial, EC 2.7.1.23
   ATP + NAD+ → ADP + H + NADP+  (mitochondria)
   Genes: (YALI0E27874g) or (YALI0E17963g)

3. NAD nucleosidase, EC 3.2.2.5
   H2O + NAD+ → ADPribose + H + Nicotinamide  (cytosol)

4. nicotinamidase reversible, EC 3.5.1.19
   H2O + Nicotinamide ⇌ Nicotinate + Ammonium  (cytosol)
   Genes: YALI0A21153g

5. NAPRTase, EC 6.3.4.21
   H + Nicotinate + 5 Phospho alpha D ribose 1 diphosphate → Nicotinate D ribonucleotide + Diphosphate  (cytosol)
   Genes: YALI0B00220g

6. nicotinate nucleotide adenylyltransferase, EC 2.7.7.18
   ATP + H + Nicotinate D ribonucleotide → Deamino NAD + Diphosphate  (cytosol)
   Genes: YALI0E25652g

7. NAD synthase nh3, EC 6.3.1.5
   ATP + Deamino NAD + Ammonium → AMP + H + NAD+ + Diphosphate  (cytosol)
   Genes: YALI0A20108g

8. NAD nucleosidase mitochondrial, EC 3.2.2.5
   H2O + NAD+ → ADPribose + H + Nicotinamide  (mitochondria)

9. nicotinamidase reversible mitochondrial, EC 3.5.1.19
   H2O + Nicotinamide ⇌ Nicotinate + Ammonium  (mitochondria)
   Genes: YALI0A21153g

10. NAPRTase mitochondrial, EC 6.3.4.21
   H + Nicotinate + 5 Phospho alpha D ribose 1 diphosphate → Nicotinate D ribonucleotide + Diphosphate  (mitochondria)
   Genes: YALI0B00220g

11. nicotinate nucleotide adenylyltransferase mitochondrial, EC 2.7.7.18
   ATP + H + Nicotinate D ribonucleotide → Deamino NAD + Diphosphate  (mitochondria)
   Genes: YALI0E25652g

12. NAD synthase nh3 mitochondrial, EC 6.3.1.5
   ATP + Deamino NAD + Ammonium → AMP + H + NAD+ + Diphosphate  (mitochondria)
   Genes: YALI0A20108g

13. NADP phosphatase, EC 3.1.3.-, 3.1.3.1, 3.1.3.2
   H2O + NADP+ → NAD+ + Phosphate  (cytosol)

14. NADP phosphatase, EC 3.1.3.-, 3.1.3.1, 3.1.3.2
   H2O + NADP+ → NAD+ + Phosphate  (mitochondria)

15. nicotinamide nucleotide adenylyltransferase mitochondrial, EC 2.7.7.1
   ATP + H + NMN → NAD+ + Diphosphate  (mitochondria)
   Genes: YALI0E25652g

16. nicotinate nucleotide diphosphorylase carboxylating, EC 2.4.2.19
   2 H + 5 Phospho alpha D ribose 1 diphosphate + Quinolinate → CO2 + Nicotinate D ribonucleotide + Diphosphate  (cytosol)
   Genes: YALI0E07073g

17. nicotinate nucleotide diphosphorylase carboxylating mitochondrial, EC 2.4.2.19
   2 H + 5 Phospho alpha D ribose 1 diphosphate + Quinolinate → CO2 + Nicotinate D ribonucleotide + Diphosphate  (mitochondria)
   Genes: YALI0E07073g

18. purine nucleoside phosphorylase Adenosine mitochondrial, EC 2.4.2.1
   Adenosine + Phosphate ⇌ Adenine + alpha D Ribose 1 phosphate  (mitochondria)
   Genes: YALI0F30129g

19. purine nucleoside phosphorylase Guanosine mitochondrial, EC 2.4.2.1
   Guanosine + Phosphate ⇌ Guanine + alpha D Ribose 1 phosphate  (mitochondria)
   Genes: YALI0F30129g

Subsystem: NAD Biosynthesis